A KEGG organism pathway
Organism: Glycocaulis abyssi (Prokaryotes > Bacteria > Alphaproteobacteria > Glycocaulis)
Derived from the reference map by orthology, which does not show that the pathway is active here.
Only part of this genome's gene assignments is listed here.

[Genes]
  AB6B38_06655: NADP-dependent isocitrate dehydrogenase [K00031; EC 1.1.1.42]
  nudC (AB6B38_00540): NAD+ diphosphatase [K03426; EC 3.6.1.22]

The pathway described above: Peroxisome - Glycocaulis abyssi
KEGG pathway gaby04146
Class: Cellular Processes > Transport and catabolism
